One subsystem of Model Exported from COBRA Toolbox (emilpaulitz/PCM), a genome-scale metabolic model of Adiantum capillus-veneris: 11 reactions and 6 genes.

1. 1-(5-phospho-D-ribosyl)-ATP:diphosphate phospho-alpha-D-ribosyl-transferase, EC 2.4.2.17
   Diphosphate, Pyrophosphate + 1-(5-Phospho-D-ribosyl)-ATP <=> Adenosine 5-triphosphate + 6 H+, proton + 5-Phosphoribosyl 1-pyrophosphate  (chloroplast)
   Genes: LOC147439131 [GOP47_0016518]

2. L-histidinol:NAD+ oxidoreductase, EC 1.1.1.23
   Nicotinamide adenine dinucleotide + L-histidinol <=> Nicotinamide adenine dinucleotide - reduced + H+, proton + L-histidinal  (chloroplast)
   Genes: HDH [GOP47_0029173]

3. 5-Amino-2-oxopentanoate:2-oxoglutarate aminotransferase, EC 2.6.1.9
   alpha-Ketoglutarate, 2-Oxoglutarate + H+, proton + L-Histidinol phosphate <=> Glutamate + 3-(Imidazol-4-yl)-2-oxopropyl phosphate  (chloroplast)

4. L-histidinal:NAD+ oxidoreductase, EC 1.1.1.23
   H2O, water + Nicotinamide adenine dinucleotide + L-histidinal => Nicotinamide adenine dinucleotide - reduced + H+, proton + L-Histidine  (chloroplast)
   Genes: HDH [GOP47_0029173]

5. L-histidine carboxy-lyase (histamine-forming), EC 4.1.1.22
   L-Histidine => CO2, carbon dioxide + Histamine  (chloroplast)
   Genes: Potri.002G069800 or Potri.005G190500
   Note: Evidence and GPR from Uniprot or BRENDA

6. L-histidinol-phosphate phosphohydrolase, EC 3.1.3.15
   H2O, water + L-Histidinol phosphate => Orthophosphate + 2 H+, proton + L-histidinol  (chloroplast)

7. D-erythro-1-(Imidazol-4-yl)glycerol 3-phosphate hydro-lyase, EC 4.2.1.19
   D-erythro-1-(Imidazol-4-yl)glycerol 3-phosphate => H2O, water + 3-(Imidazol-4-yl)-2-oxopropyl phosphate  (chloroplast)
   Genes: LOC147434990 [GOP47_0020091]

8. Phosphoribosyl-ATP pyrophosphohydrolase, EC 3.6.1.31
   H2O, water + 1-(5-Phospho-D-ribosyl)-ATP => Diphosphate, Pyrophosphate + 3 H+, proton + Phosphoribosyl-AMP  (chloroplast)

9. 1-(5-phospho-D-ribosyl)-AMP 1,6-hydrolase, EC 3.5.4.19
   H2O, water + Phosphoribosyl-AMP => 5-(5-Phospho-D-ribosylaminoformimino)-1-(5-phosphoribosyl)-imidazole-4-carboxamide  (chloroplast)

10. N-(5'-phospho-D-ribosylformimino)-5-amino-1- (5''-phospho-D-ribosyl)-4-imidazolecarboxamide ketol-isomerase;, EC 5.3.1.16
   5-(5-Phospho-D-ribosylaminoformimino)-1-(5-phosphoribosyl)-imidazole-4-carboxamide => N-(5'-Phospho-D-1'-ribulosylformimino)-5-amino-1-(5''-phospho-D-ribosyl)-4-imidazolecarboxamide  (chloroplast)

11. 5-[(5-phospho-1-deoxy-D-ribulos-1-ylamino)methylideneamino]-1-(5-phospho-beta-D-ribosyl)imidazole-4-carboxamide D-erythro-1-(imidazol-4-yl)glycerol 3-phosphate-lyase (L-glutamine-hydrolysing; 5-amino-1-(5-phospho-beta-D-ribosyl)imidazole-4-carboxamide-forming), EC 4.3.2.10
   Glutamine + N-(5'-Phospho-D-1'-ribulosylformimino)-5-amino-1-(5''-phospho-D-ribosyl)-4-imidazolecarboxamide => Glutamate + 3 H+, proton + D-erythro-1-(Imidazol-4-yl)glycerol 3-phosphate + 5-amino-1-(5-phospho-D-ribosyl)imidazole-4-carboxamide  (chloroplast)
   Genes: lcl_JABFUD020000019.1_prot_KAI5065446.1_1032

Genes: LOC147439131, HDH, LOC147434990, lcl_JABFUD020000019.1_prot_KAI5065446.1_1032, Potri.002G069800, Potri.005G190500

Subsystem: Histidine metabolism